Pathway: Fructose and mannose metabolism - Microbacterium sufflavum
KEGG pathway msuf00051
Organism: Microbacterium sufflavum (Prokaryotes > Bacteria > Actinomycetota > Microbacterium)
Derived from the reference map by orthology, which does not show that the pathway is active here.
Only part of this genome's gene assignments is listed here.
Class: Metabolism > Carbohydrate metabolism

## Reactions
* D-Fructose 1,6-bisphosphate => D-Fructose 6-phosphate. D-Fructose 1,6-bisphosphate + H2O <=> D-Fructose 6-phosphate + Orthophosphate (R00762, EC 3.1.3.11). Catalysed by fructose-1,6-bisphosphatase II: glpX (KV394_10860).
* D-Glyceraldehyde 3-phosphate <=> Glycerone phosphate (R01015, EC 5.3.1.1). Catalysed by triosephosphate isomerase (TIM): tpiA (KV394_15440).
* L-Rhamnose <=> L-Rhamnulose (R02437, EC 5.3.1.14). Catalysed by L-rhamnose isomerase / sugar isomerase: rhaI (KV394_08335).
* L-Rhamnulose => L-Rhamnulose 1-phosphate. ATP + L-Rhamnulose <=> ADP + L-Rhamnulose 1-phosphate (R03014, EC 2.7.1.5). Catalysed by rhamnulokinase: KV394_08210.
* D-Allose 6-phosphate <=> D-Allulose 6-phosphate (R09030, EC 5.3.1.6). Catalysed by ribose 5-phosphate isomerase B: KV394_13430.
* Mannitol <=> D-Fructose. Mannitol + NAD+ <=> D-Fructose + NADH + H+ (R00868, EC 1.1.1.67). Catalysed by mannitol 2-dehydrogenase: KV394_08315.
* D-Mannitol 1-phosphate <=> Mannitol. D-Mannitol 1-phosphate + H2O <=> Mannitol + Orthophosphate (R02167, EC 3.1.3.22). Catalysed by mannitol-1-/sugar-/sorbitol-6-phosphatase: KV394_08300.
